One subsystem of 1756150.10 (emmamglass/ProbioticsAndWomensHealth), a genome-scale metabolic model of Elizabethkingia ursingii: 8 reactions and 14 genes.
The model file names no subsystems; reactions are grouped by the subsystem or pathway that their identifiers have in BiGG, VMH, KEGG or MetaCyc, so a group may be only a fragment of its pathway.
The model names genes by KEGG entries, such as ego:BBD34_15880. These are probably homologs, not this organism's own genes.

1. 3,4-Dihydroxy-L-Phenylalanine:Oxygen 4,5-Oxidoreductase (Recyclizing), EC 1.13.11.-, 1.13.11.29
   O2 + L-Dopa => 4-(L-Alanin-3-yl)-2-hydroxy-cis,cis-muconate 6-semialdehyde + H+  (cytosol)
   Genes: ego:BBD34_15880 or mtv:RVBD_0781

2. 3,4-Dihydroxyphenylglycolaldehyde Reductase, EC 1.1.1.1
   3,4-Dihydroxymandelaldehyde + NADH + H+ <=> 3,4-Dihydroxyphenylethyleneglycol + NAD  (cytosol)
   Genes: clac:EG342_11865 or bcf:bcf_17305 or calo:Cal7507_3911 or lfu:HR49_11570 or btk:BT9727_3273 or hya:HY04AAS1_1631 or eao:BD94_3066

3. 5-Carboxymethyl-2-Hydroxymuconate Delta2,Delta4-2-Oxo,Delta3-Isomerase, EC 5.3.3.10
   5-Carboxymethyl-2-hydroxymuconate <=> 5-Carboxy-2-oxohept-3-enedioate  (cytosol)
   Genes: ego:BBD34_11825

4. Gentisate:oxygen 1,2-oxidoreductase (decyclizing), EC 1.13.11.4
   Gentisate + O2 => Maleylpyruvate + H+  (cytosol)
   Genes: mgo:AFA91_26575

5. Homogentisate 1,2-dioxygenase, EC 1.13.11.5
   Homogentisate + O2 => 4-Maleylacetoacetate + H+  (cytosol)
   Genes: ego:BBD34_15705

6. Maleylacetoacetate Isomerase, EC 5.2.1.2
   4-Maleylacetoacetate <=> Fumarylacetoacetate  (cytosol)

7. 4-Fumarylacetoacetate fumarylhydrola, EC 3.7.1.2
   Fumarylacetoacetate + H2O => H+ + Fumarate + Acetoacetate  (cytosol)
   Genes: ego:BBD34_15685

8. 3-Fumarylpyruvate Fumarylhydrolase, EC 3.7.1.-, 3.7.1.20, 3.7.1.5
   3-Fumarylpyruvate + H2O => Pyruvate + H+ + Fumarate  (cytosol)
   Genes: sdj:NCTC13534_04674

Genes: ego:BBD34_15880, mtv:RVBD_0781, clac:EG342_11865, bcf:bcf_17305, calo:Cal7507_3911, lfu:HR49_11570, btk:BT9727_3273, hya:HY04AAS1_1631, eao:BD94_3066, ego:BBD34_11825, mgo:AFA91_26575, ego:BBD34_15705, sdj:NCTC13534_04674, ego:BBD34_15685

Subsystem: Tyrosine metabolism